S-adenosylmethioninamine biosynthesis in Oxyruncus cristatus

Class: Amine and polyamine biosynthesis. Proteins placed by automatic annotation (unreviewed entries).

Sub-pathway: S-adenosylmethioninamine from S-adenosyl-L-methionine
Step 1 of 1: adenosylmethionine decarboxylase (EC 4.1.1.50). Genes: Amd1 (OXYCRI_R11329, A0A7L0ZL01)
  S-adenosyl-L-methionine + H(+) = S-adenosyl 3-(methylsulfanyl)propylamine + CO2 [RHEA:15981]
